MapMan bin: RNA processing > pre-mRNA splicing > spliceosome assembly and disassembly > Intron-Lariat Spliceosome (ILS) complex > component ILP1
Species: Triticum turgidum
Database: MapMan bin assignment (PLAZA 5.0)
Identifier: 16.2.7.3.1
Parent bin: RNA processing > pre-mRNA splicing > spliceosome assembly and disassembly > Intron-Lariat Spliceosome (ILS) complex

Genes assigned to this bin (1):
- TRITD4Av1G210590
